Organism: Ostreococcus lucimarinus
Source: MapMan bin assignment (Mercator4 X4, Ensembl Plants 39)

EXT serine O-alpha-galactosyltransferase (2):
- OSTLU_28999 (predicted protein)
- OSTLU_87002 (hypothetical protein)

EXT beta-1,2-arabinosyltransferase (2):
- OSTLU_3993 (hypothetical protein)
- OSTLU_41230 (hypothetical protein)

MapMan bin: Cell wall > cell wall proteins > hydroxyproline-rich glycoproteins > extensins (EXTs) > glycosylation
Identifier: 21.4.1.3.1
Parent bin: Cell wall > cell wall proteins > hydroxyproline-rich glycoproteins > extensins (EXTs)
Child terms with annotated genes: Cell wall > cell wall proteins > hydroxyproline-rich glycoproteins > extensins (EXTs) > glycosylation > EXT serine O-alpha-galactosyltransferase (2); Cell wall > cell wall proteins > hydroxyproline-rich glycoproteins > extensins (EXTs) > glycosylation > EXT beta-1,2-arabinosyltransferase (2)
